EMBL GEMs Amorphus coralli DSM 19760: Tyrosine metabolism
Organism: Amorphus coralli DSM 19760
7 reactions and 7 genes.
The model file names no subsystems; reactions are grouped by the subsystem or pathway that their identifiers have in BiGG, VMH, KEGG or MetaCyc, so a group may be only a fragment of its pathway.

reaction | equation | compartment | EC | gene rule | PMID
4 Hydroxyphenylpyruvateoxygen oxidoreductase | 3-(4-Hydroxyphenyl)pyruvate + O2 → CO2 + Homogentisate | cytosol | 1.13.11.27 | WP_018699241.1 | -
Homogentisateoxygen 1 2 oxidoreductase  decyclizing | O2 + Homogentisate → H+ + 4 Maleylacetoacetate | cytosol | 1.13.11.5 | WP_018700860.1 | -
Maleylacetoacetate isomerase | 4 Maleylacetoacetate → 4 Fumarylacetoacetate | cytosol | 5.2.1.2 | WP_018699516.1 | -
Fumarylacetoacetase | H2O + 4 Fumarylacetoacetate → Acetoacetate + Fumarate + H+ | cytosol | 3.7.1.2 | - | -
5 carboxymethyl 2 hydroxymuconate delta isomerase | 5-Carboxymethyl-2-hydroxymuconate → 5-Carboxy-2-oxohept-3-enedioate | cytosol | 5.3.3.10 | - | -
2-hydroxyhepta-2,4-diene-1,7-dioate isomerase | 2-Hydroxyhepta-2-4-dienedioate ⇌ 2-Oxohept-3-ene-1,7-dioate | cytosol | - | WP_018698487.1 or WP_018699219.1 or WP_018700712.1 | -
2-oxo-hept-3-ene-1,7-dioate hydratase | H2O + 2-Oxohept-3-ene-1,7-dioate → 2,4-Dihydroxyhept-2-enedioate | cytosol | 4.2.1.- | WP_018701057.1 | -